# RNA processing > pre-mRNA splicing > U1/U2/U4/U5-associated Sm accessory ribonucleoprotein complex > component Sm-B

Organism: Brachypodium distachyon
Source: MapMan bin assignment (PLAZA 5.0)

Genes assigned to this bin (1):
- LOC106865937 (small nuclear ribonucleoprotein-associated protein B')

Identifier: 16.2.2.1
Parent bin: RNA processing > pre-mRNA splicing > U1/U2/U4/U5-associated Sm accessory ribonucleoprotein complex
